A KEGG organism pathway
Organism: Vibrio metoecus (Prokaryotes > Bacteria > other Gammaproteobacteria > Vibrio)
Derived from the reference map by orthology, which does not show that the pathway is active here.

## Interactions and regulation (reference wiring, genes placed by orthology)
- Key: -> activation, -| inhibition, => induced expression, =| repressed expression, --- binding, -+- dissociation, ..> indirect effect, -/- lost interaction, ... state change.
- Orthophosphate is linked to phoR (relation type not given)
- phoR -> phoB (phosphorylation)
- Nitrate/Nitrite is linked to narQ (relation type not given)
- narQ -> QYQ96_13945 [narP]; QYQ96_07505 [narL] (phosphorylation)
- QYQ96_07505 [narL] =| frdA; QYQ96_01200 [frdB]; frdC; frdD
- Potassium cation is linked to envZ (relation type not given)
- envZ -> ompR (phosphorylation)
- D-Glucose 6-phosphate is linked to uhpC/QYQ96_13790 [uhpC] (relation type not given)
- L-Fucose is linked to uhpB (relation type not given)
- uhpB -> QYQ96_13900 [fusR] (phosphorylation)
- carS -> carR (phosphorylation)
- cpxA -> QYQ96_01035 [cpxR] (phosphorylation)
- QYQ96_01035 [cpxR] => QYQ96_11005 [degP]
- csrA => barA
- barA -> uvrY (phosphorylation)
- Trimethylamine N-oxide is linked to torS (relation type not given)
- torS -> torR (phosphorylation)
- torR => torC; torA; torD
- L-Noradrenaline/L-Adrenaline -> QYQ96_17705 [qseC]
- QYQ96_17705 [qseC] -> QYQ96_17710 [qseB] (phosphorylation)
- QYQ96_17710 [qseB] => QYQ96_03475 [fliC] group (QYQ96_03475 [fliC], QYQ96_03480 [fliC], QYQ96_03735 [fliC], QYQ96_03740 [fliC], QYQ96_03745 [fliC]); QYQ96_04095 [fliA]; pomA
- Potassium cation -> QYQ96_14580 [kdpD]
- QYQ96_14580 [kdpD] -> QYQ96_14575 [kdpE] (phosphorylation)
- Ubiquinone/Menaquinone/2-Demethylmenaquinone -| arcB
- arcB -> arcA (phosphorylation)
- glnD -> glnB
- glnB -> glnL
- glnL -> glnG (phosphorylation)
- glnG => glnA
- Nitrogen is linked to glnL (relation type not given)
- QYQ96_13795 [pgtC] -> QYQ96_13800 [pgtB]
- QYQ96_13800 [pgtB] -> QYQ96_13805 [pgtA] (phosphorylation)
- Succinate/(S)-Malate/L-Aspartate is linked to QYQ96_04835 [dctB] (relation type not given)
- QYQ96_04835 [dctB] -> QYQ96_04830 [dctD]/QYQ96_18655 [dctD] (phosphorylation)
- QYQ96_01810 [rpoN] => QYQ96_02365 [pilA]
- L-Noradrenaline/L-Adrenaline is linked to QYQ96_17705 [qseC] (relation type not given)
- the complex of QYQ96_04110 [cheA]/QYQ96_17675 [cheA] + mlp24 group (mlp24, QYQ96_00360 [aer], QYQ96_17385 [aer], QYQ96_17390 [aer], QYQ96_01990 [mcp], QYQ96_02285 [mcp], QYQ96_04970 [mcp], QYQ96_05115 [mcp], QYQ96_05160 [mcp], QYQ96_05980 [mcp], QYQ96_06500 [mcp], QYQ96_06925 [mcp], QYQ96_06955 [mcp], QYQ96_06960 [mcp], QYQ96_07005 [mcp], QYQ96_07150 [mcp], QYQ96_07330 [mcp], QYQ96_07410 [mcp], QYQ96_07445 [mcp], QYQ96_07700 [mcp], QYQ96_11515 [mcp], QYQ96_12470 [mcp], QYQ96_12750 [mcp], QYQ96_13520 [mcp], QYQ96_13960 [mcp], QYQ96_16340 [mcp], QYQ96_16655 [mcp], QYQ96_16715 [mcp], QYQ96_17130 [mcp], QYQ96_17500 [mcp], QYQ96_17555 [mcp], QYQ96_17640 [mcp], QYQ96_17660 [mcp], QYQ96_17790 [mcp], QYQ96_18045 [mcp], QYQ96_18290 [mcp], QYQ96_18305 [mcp], QYQ96_18765 [mcp]) + QYQ96_04125 [cheW] group (QYQ96_04125 [cheW], QYQ96_04130 [cheW], QYQ96_17665 [cheW], QYQ96_17670 [cheW]) -> cheY group (cheY, QYQ96_07315 [cheY], QYQ96_08490 [cheY], QYQ96_17680 [cheY]); QYQ96_04115 [cheB]/QYQ96_17645 [cheB]; QYQ96_03410 [cheV] group (QYQ96_03410 [cheV], QYQ96_04410 [cheV], QYQ96_06190 [cheV], QYQ96_17250 [cheV]) (phosphorylation)
- QYQ96_04115 [cheB]/QYQ96_17645 [cheB] -| mlp24 group (demethylation)
- QYQ96_03415 [cheR]/QYQ96_17655 [cheR] -> mlp24 group (methylation)
- CAI-1 is linked to QYQ96_14620 [cqsS] (relation type not given)
- QYQ96_14620 [cqsS] -> QYQ96_08920 [luxU] (phosphorylation)
- QYQ96_08920 [luxU] -> QYQ96_08925 [luxO] (phosphorylation)
- AI-2 is linked to QYQ96_13690 [luxP] (relation type not given)
- the complex of QYQ96_13695 [luxQ] + QYQ96_13690 [luxP] -> QYQ96_08920 [luxU] (phosphorylation)
- Citrate is linked to QYQ96_09995 [dpiB] (relation type not given)
- QYQ96_09995 [dpiB] -> QYQ96_10000 [dpiA]/QYQ96_18395 [dpiA] (phosphorylation)
- QYQ96_10000 [dpiA]/QYQ96_18395 [dpiA] => citC; citD; citE; citF; citX; citG
- Tetrathionate is linked to QYQ96_06275 [ttrS] (relation type not given)
- QYQ96_06275 [ttrS] -> QYQ96_06280 [ttrR] (phosphorylation)
- QYQ96_03770 [flrA] => QYQ96_03775 [flrB]
- QYQ96_03775 [flrB] -> QYQ96_03780 [flrC] (phosphorylation)
- QYQ96_01810 [rpoN] => QYQ96_03775 [flrB]
- Pyruvate -> QYQ96_10410 [btsS]
- QYQ96_10410 [btsS] -> btsR (phosphorylation)
- QYQ96_08500 [hptB] -> QYQ96_17630 [hsbR] (phosphorylation)
- QYQ96_17630 [hsbR] -| QYQ96_17635 [hsbA] (phosphorylation)
- QYQ96_17635 [hsbA] -| flgM
- flgM -| QYQ96_04095 [fliA]

## Genes
- phoR (QYQ96_10270): phosphate regulon sensor histidine kinase PhoR [K07636; EC 2.7.13.3]
- phoB (QYQ96_10275): phosphate regulon transcriptional regulator PhoB [K07657]
- QYQ96_10265: phosphate ABC transporter substrate-binding protein [K02040]
- QYQ96_13300: phosphate ABC transporter substrate-binding protein PstS family protein [K02040]
- QYQ96_18050: phosphate ABC transporter substrate-binding protein [K02040]
- envZ (QYQ96_00945): two-component system sensor histidine kinase EnvZ [K07638; EC 2.7.13.3]
- ompR (QYQ96_00940): two-component system response regulator OmpR [K07659]
- cpxA (QYQ96_01030): envelope stress sensor histidine kinase CpxA [K07640; EC 2.7.13.3]
- QYQ96_01035: response regulator [K07662]
- carS (QYQ96_07300): histidine kinase CarS [K07639; EC 2.7.13.3]
- carR (QYQ96_07295): response regulator transcription factor CarR [K07661]
- QYQ96_11005: DegQ family serine endoprotease [K04771; EC 3.4.21.107]
- QYQ96_13255: TolC family protein [K07796]
- QYQ96_13250: efflux RND transporter periplasmic adaptor subunit [K07798]
- QYQ96_13245: efflux RND transporter permease subunit [K07787]
- QYQ96_17705: ATP-binding protein [K07645; EC 2.7.13.3]
- QYQ96_17710: response regulator [K07666]
- QYQ96_03475: flagellin [K02406]
- QYQ96_03480: flagellin [K02406]
- QYQ96_03735: flagellin [K02406]
- QYQ96_03740: flagellin [K02406]
- QYQ96_03745: flagellin [K02406]
- QYQ96_04095: RNA polymerase sigma factor FliA [K02405]
- pomA (QYQ96_09540): flagellar motor protein PomA [K02556]
- QYQ96_14580: ATP-binding protein [K07646; EC 2.7.13.3]
- QYQ96_14575: response regulator [K07667]
- torS (QYQ96_13780): TMAO reductase system sensor histidine kinase/response regulator TorS [K07647; EC 2.7.13.3]
- torR (QYQ96_05620): two-component system response regulator TorR [K07772]
- torC (QYQ96_05765): pentaheme c-type cytochrome TorC [K03532]
- torA (QYQ96_05770): trimethylamine-N-oxide reductase TorA [K07811; EC 1.7.2.3]
- torD (QYQ96_05615): molecular chaperone TorD [K03533]
- arcB (QYQ96_02595): aerobic respiration two-component sensor histidine kinase ArcB [K07648; EC 2.7.13.3]
- arcA (QYQ96_02600): two-component system response regulator ArcA [K07773]
- QYQ96_07255: tripartite tricarboxylate transporter permease [K07793]
- QYQ96_07250: tripartite tricarboxylate transporter TctB family protein [K07794]
- QYQ96_07245: tripartite tricarboxylate transporter substrate binding protein [K07795]
- dnaA (QYQ96_00005): chromosomal replication initiator protein DnaA [K02313]
- QYQ96_09995: sensor histidine kinase [K07700; EC 2.7.13.3]
- QYQ96_10000: response regulator [K07702]
- QYQ96_18395: response regulator [K07702]
- citC (QYQ96_09970): [citrate (pro-3S)-lyase] ligase [K01910; EC 6.2.1.22]
- citD (QYQ96_09965): citrate lyase acyl carrier protein [K01646]
- citE (QYQ96_09960): citrate (pro-3S)-lyase subunit beta [K01644; EC 4.1.3.34]
- citF (QYQ96_09955): citrate lyase subunit alpha [K01643; EC 2.8.3.10]
- citX (QYQ96_09950): citrate lyase holo-[acyl-carrier protein] synthase [K05964; EC 2.7.7.61]
- citG (QYQ96_09945): triphosphoribosyl-dephospho-CoA synthase CitG [K05966; EC 2.4.2.52]
- QYQ96_18870: anaerobic C4-dicarboxylate transporter [K07792]
- QYQ96_07970: NAD-dependent malic enzyme [K00027; EC 1.1.1.38]
- QYQ96_10410: sensor histidine kinase [K27882; EC 2.7.13.3]
- btsR (QYQ96_10415): two-component system response regulator BtsR [K27883]
- QYQ96_14480: OFA family MFS transporter [K08177]
- QYQ96_07505: response regulator transcription factor [K07684]
- narQ (QYQ96_13940): nitrate/nitrite two-component system sensor histidine kinase NarQ [K07674; EC 2.7.13.3]
- QYQ96_13945: response regulator [K07685]
- frdA (QYQ96_01205): fumarate reductase (quinol) flavoprotein subunit [K00244; EC 1.3.5.1]
- QYQ96_01200: succinate dehydrogenase/fumarate reductase iron-sulfur subunit [K00245; EC 1.3.5.1]
- frdC (QYQ96_01195): fumarate reductase subunit FrdC [K00246]
- frdD (QYQ96_01190): fumarate reductase subunit FrdD [K00247]
- QYQ96_13790: MFS transporter [K07783]
- uhpC (QYQ96_13890): MFS transporter family glucose-6-phosphate receptor UhpC [K07783]
- uhpB (QYQ96_13895): signal transduction histidine-protein kinase/phosphatase UhpB [K20263; EC 2.7.13.3]
- QYQ96_13900: response regulator transcription factor [K20264]
- barA (QYQ96_02220): two-component sensor histidine kinase BarA [K07678; EC 2.7.13.3]
- uvrY (QYQ96_07855): UvrY/SirA/GacA family response regulator transcription factor [K07689]
- csrA (QYQ96_11130): carbon storage regulator CsrA [K03563]
- QYQ96_05940: transporter substrate-binding domain-containing protein [K07679; EC 2.7.13.3]
- glnD (QYQ96_03080): bifunctional uridylyltransferase/uridylyl-removing protein GlnD [K00990; EC 2.7.7.59]
- glnB (QYQ96_03185): nitrogen regulatory protein P-II [K04751]
- glnL (QYQ96_00770): nitrogen regulation protein NR(II) [K07708; EC 2.7.13.3]
- glnG (QYQ96_00765): nitrogen regulation protein NR(I) [K07712]
- glnA (QYQ96_00780): glutamate--ammonia ligase [K01915; EC 6.3.1.2]
- QYQ96_13860: acetyl-CoA C-acetyltransferase [K00626; EC 2.3.1.9]
- QYQ96_13795: ABC transporter substrate-binding protein [K08478]
- QYQ96_13800: ATP-binding protein [K08475; EC 2.7.13.3]
- QYQ96_13805: sigma-54 dependent transcriptional regulator [K08476]
- QYQ96_04835: sensor histidine kinase [K10125; EC 2.7.13.3]
- QYQ96_04830: sigma-54 dependent transcriptional regulator [K10126]
- QYQ96_18655: sigma-54 dependent transcriptional regulator [K10126]
- QYQ96_01810: RNA polymerase factor sigma-54 [K03092]
- QYQ96_02365: pilin [K02650]
- QYQ96_03415: protein-glutamate O-methyltransferase [K00575; EC 2.1.1.80]
- QYQ96_17655: protein-glutamate O-methyltransferase CheR [K00575; EC 2.1.1.80]
- QYQ96_01990: methyl-accepting chemotaxis protein [K03406]
- QYQ96_02285: methyl-accepting chemotaxis protein [K03406]
- mlp24 (QYQ96_03670): methyl-accepting chemotaxis protein Mlp24 [K03406]
- QYQ96_04970: methyl-accepting chemotaxis protein [K03406]
- QYQ96_05115: methyl-accepting chemotaxis protein [K03406]
- QYQ96_05160: methyl-accepting chemotaxis protein [K03406]
- QYQ96_05980: methyl-accepting chemotaxis protein [K03406]
- QYQ96_06500: methyl-accepting chemotaxis protein [K03406]
- QYQ96_06925: methyl-accepting chemotaxis protein [K03406]
- QYQ96_06955: PAS domain-containing methyl-accepting chemotaxis protein [K03406]
- QYQ96_06960: methyl-accepting chemotaxis protein [K03406]
- QYQ96_07005: methyl-accepting chemotaxis protein [K03406]
- QYQ96_07150: methyl-accepting chemotaxis protein [K03406]
- QYQ96_07330: methyl-accepting chemotaxis protein [K03406]
- QYQ96_07410: methyl-accepting chemotaxis protein [K03406]
- QYQ96_07445: methyl-accepting chemotaxis protein [K03406]
- QYQ96_07700: methyl-accepting chemotaxis protein [K03406]
- QYQ96_11515: methyl-accepting chemotaxis protein [K03406]
- QYQ96_12470: methyl-accepting chemotaxis protein [K03406]
- QYQ96_12750: methyl-accepting chemotaxis protein [K03406]
- QYQ96_13520: methyl-accepting chemotaxis protein [K03406]
- QYQ96_13960: methyl-accepting chemotaxis protein [K03406]
- QYQ96_16340: methyl-accepting chemotaxis protein [K03406]
- QYQ96_16655: methyl-accepting chemotaxis protein [K03406]
- QYQ96_16715: sensor domain-containing diguanylate cyclase [K03406]
- QYQ96_17130: methyl-accepting chemotaxis protein [K03406]
- QYQ96_17500: methyl-accepting chemotaxis protein [K03406]
- QYQ96_17555: methyl-accepting chemotaxis protein [K03406]
- QYQ96_17640: methyl-accepting chemotaxis protein [K03406]
- QYQ96_17660: methyl-accepting chemotaxis protein [K03406]
- QYQ96_17790: methyl-accepting chemotaxis protein [K03406]
- QYQ96_18045: methyl-accepting chemotaxis protein [K03406]
- QYQ96_18290: methyl-accepting chemotaxis protein [K03406]
- QYQ96_18305: methyl-accepting chemotaxis protein [K03406]
- QYQ96_18765: methyl-accepting chemotaxis protein [K03406]
- QYQ96_00360: PAS domain-containing methyl-accepting chemotaxis protein [K03776]
- QYQ96_17385: PAS domain-containing methyl-accepting chemotaxis protein [K03776]
- QYQ96_17390: PAS domain-containing methyl-accepting chemotaxis protein [K03776]
- QYQ96_04125: chemotaxis protein CheW [K03408]
- QYQ96_04130: chemotaxis protein CheW [K03408]
- QYQ96_17665: chemotaxis protein CheW [K03408]
- QYQ96_17670: chemotaxis protein CheW [K03408]
- QYQ96_04110: chemotaxis protein CheA [K03407; EC 2.7.13.3]
- QYQ96_17675: chemotaxis protein CheA [K03407; EC 2.7.13.3]
- cheY (QYQ96_04100): chemotaxis response regulator CheY [K03413]
- QYQ96_07315: response regulator [K03413]
- QYQ96_08490: response regulator [K03413]
- QYQ96_17680: response regulator [K03413]
- QYQ96_04115: chemotaxis response regulator protein-glutamate methylesterase [K03412; EC 3.1.1.61, 3.5.1.44]
- QYQ96_17645: chemotaxis response regulator protein-glutamate methylesterase [K03412; EC 3.1.1.61, 3.5.1.44]
- QYQ96_03410: chemotaxis protein CheV [K03415]
- QYQ96_04410: chemotaxis protein CheV [K03415]
- QYQ96_06190: chemotaxis protein [K03415]
- QYQ96_17250: chemotaxis protein [K03415]
- QYQ96_13690: autoinducer 2-binding periplasmic protein LuxP [K10910]
- QYQ96_13695: LuxQ periplasmic sensor domain-containing protein [K10909; EC 2.7.13.3, 3.1.3.-]
- QYQ96_14620: response regulator [K10916; EC 2.7.13.3, 3.1.3.-]
- QYQ96_08920: Hpt domain-containing protein [K10911]
- QYQ96_08925: sigma-54 dependent transcriptional regulator [K10912]
- hapR (QYQ96_10930): quorum-sensing master transcriptional regulator HapR [K10913]
- dctP (QYQ96_04815): TRAP transporter solute-binding subunit DctP [K11688]
- siaP (QYQ96_05395): sialic acid TRAP transporter solute-binding subunit SiaP [K11688]
- QYQ96_07525: TRAP transporter substrate-binding protein [K11688]
- QYQ96_11310: TRAP transporter substrate-binding protein [K11688]
- QYQ96_18250: TRAP transporter substrate-binding protein [K11688]
- QYQ96_04820: TRAP transporter small permease [K11689]
- siaQ (QYQ96_05400): sialic acid TRAP transporter small permease SiaQ [K11689]
- QYQ96_07520: TRAP transporter small permease subunit [K11689]
- QYQ96_18245: TRAP transporter small permease [K11689]
- QYQ96_04825: TRAP transporter large permease [K11690]
- siaM (QYQ96_05405): sialic acid TRAP transporter large permease SiaM [K11690]
- QYQ96_07515: TRAP transporter large permease subunit [K11690]
- QYQ96_18240: TRAP transporter large permease subunit [K11690]
- QYQ96_06275: PhnD/SsuA/transferrin family substrate-binding protein [K13040; EC 2.7.13.3]
- QYQ96_06280: response regulator [K13041]
- QYQ96_03770: sigma-54 dependent transcriptional regulator [K10941]
- QYQ96_03775: ATP-binding protein [K10942; EC 2.7.13.3]
- QYQ96_03780: sigma-54 dependent transcriptional regulator [K10943]
- crp (QYQ96_01400): cAMP-activated global transcriptional regulator CRP [K10914]
- glsB (QYQ96_11470): glutaminase B [K01425; EC 3.5.1.2]
- petA (QYQ96_10980): ubiquinol-cytochrome c reductase iron-sulfur subunit [K00411; EC 7.1.1.8]
- QYQ96_10975: cytochrome bc complex cytochrome b subunit [K00412]
- QYQ96_10970: cytochrome c1 [K00413]
- ccoN (QYQ96_06780): cytochrome-c oxidase, cbb3-type subunit I [K00404; EC 7.1.1.9]
- ccoO (QYQ96_06785): cytochrome-c oxidase, cbb3-type subunit II [K00405]
- QYQ96_06790: CcoQ/FixQ family Cbb3-type cytochrome c oxidase assembly chaperone [K00407]
- ccoP (QYQ96_06795): cytochrome-c oxidase, cbb3-type subunit III [K00406]
- cydA (QYQ96_05235): cytochrome ubiquinol oxidase subunit I [K00425; EC 7.1.1.7]
- QYQ96_06335: cytochrome ubiquinol oxidase subunit I [K00425; EC 7.1.1.7]
- cydB (QYQ96_05240): cytochrome d ubiquinol oxidase subunit II [K00426; EC 7.1.1.7]
- QYQ96_06340: cytochrome d ubiquinol oxidase subunit II [K00426; EC 7.1.1.7]
- cydX (QYQ96_05245): cytochrome bd-I oxidase subunit CydX [K00424; EC 7.1.1.7]
- tolC (QYQ96_02300): outer membrane channel protein TolC [K12340]
- QYQ96_06165: TolC family protein [K12340]
- QYQ96_06360: TolC family protein [K12340]
- QYQ96_08835: low molecular weight protein-tyrosine-phosphatase [K25307; EC 3.1.3.48]
- vpsA (QYQ96_09405): UDP-N-acetylglucosamine 2-epimerase (non-hydrolyzing) VpsA [K01791; EC 5.1.3.14]
- vpsB (QYQ96_09400): UDP-N-acetyl-D-mannosamine dehydrogenase VpsB [K02472; EC 1.1.1.336]
- QYQ96_08500: Hpt domain-containing protein [K20976]
- QYQ96_17630: SpoIIE family protein phosphatase [K20977]
- QYQ96_17635: STAS domain-containing protein [K20978]
- flgM (QYQ96_03400): flagellar biosynthesis anti-sigma factor FlgM [K02398]

This pathway is Two-component system - Vibrio metoecus.
KEGG pathway vmt02020
Class: Environmental Information Processing > Signal transduction
